Response to Aluminum stress

Organism: Juglans regia
Source: Plant Reactome R-JRE-9639136; GO: response to aluminum ion (GO:0010044)

Inferred computationally, by protein orthology, from the curated rice pathway; names of forms and residue numbers follow that pathway's proteins.

Part of: Response to heavy metals

Steps (the source gives no order; links and order are inferred where one step's product is used by another):

1. Influx of Al3+
Inputs: Al3+ [extracellular region]
Outputs: Al3+ [cytosol]
Catalyst: Homologues of Nrat1 [plasma membrane], aluminum ion transmembrane transporter activity
Where:
  Al3+ = aluminium(3+)
  Homologues of Nrat1 = any of LOC109003041, Jr15_02940, LOC109008892
Leads to: step 2

2. Sequesteration of Al
Inputs: Al3+ [cytosol]
Outputs: Al3+ [plant-type vacuole lumen]
Catalyst: Homologues of ALS1 [plant-type vacuole membrane], ABC-type transporter activity
Where:
  Homologues of ALS1 = any of LOC108994462, LOC108988197

3. Efflux of UDP-Glucose
Inputs: UDP-Glc [cytosol]
Outputs: UDP-Glc [extracellular region]
Catalyst: STAR1:STAR2 [plasma membrane], UDP-glucose transmembrane transporter activity
Where:
  UDP-Glc = UDP-alpha-D-glucose(2-)
  STAR1:STAR2 = complex of Homologues of STAR1, LOC108985597
  Homologues of STAR1 = any of Jr15_11770, LOC108992093, LOC108993149

4. Influx of Mg++
Inputs: Mg2+ [extracellular region]
Outputs: Mg2+ [cytosol]
Catalyst: Homologues of MGT1 [plasma membrane], magnesium ion transmembrane transporter activity
Where:
  Homologues of MGT1 = any of Jr16_21410, Jr16_21380, Jr16_21400, Jr13_02320, Jr13_02240, Jr16_21390

5. Efflux of citrate
Inputs: CIT [cytosol]
Outputs: CIT [extracellular region]
Catalyst: Homologues of FRDL2 [plasma membrane], citrate transmembrane transporter activity
Where:
  CIT = citrate(3-)
  Homologues of FRDL2 = any of Jr05_00190, LOC109007215, Jr05_00180, LOC108998736, Jr05_00170, LOC109001543, Jr05_00160

Members (22): Jr05_00160, Jr05_00170, Jr05_00180, Jr05_00190, Jr13_02240, Jr13_02320, Jr15_02940, Jr15_11770, Jr16_21380, Jr16_21390, Jr16_21400, Jr16_21410, LOC108985597, LOC108988197, LOC108992093, LOC108993149, LOC108994462, LOC108998736, LOC109001543, LOC109003041, LOC109007215, LOC109008892